Peptidoglycan biosynthesis in Prochlorothrix hollandica PCC 9006 = CALU 1027

Class: Cell wall biogenesis. Proteins placed by automatic annotation (unreviewed entries).

Member: D-alanine--D-alanine ligase (EC 6.3.2.4). Genes: ddl (PROH_21000, A0A0M2PPH8)
  2 D-alanine + ATP = D-alanyl-D-alanine + ADP + phosphate + H(+) [RHEA:11224]
Member: UDP-N-acetylmuramate dehydrogenase (EC 1.3.1.98). Genes: murB (PROH_15160, A0A0M2PWQ5)
  UDP-N-acetyl-alpha-D-muramate + NADP(+) = UDP-N-acetyl-3-O-(1-carboxyvinyl)-alpha-D-glucosamine + NADPH + H(+) [RHEA:12248]
Member: UDP-N-acetylmuramoyl-L-alanine--D-glutamate ligase (EC 6.3.2.9). Genes: murD (PROH_20725, A0A0M2PUR1)
  UDP-N-acetyl-alpha-D-muramoyl-L-alanine + D-glutamate + ATP = UDP-N-acetyl-alpha-D-muramoyl-L-alanyl-D-glutamate + ADP + phosphate + H(+) [RHEA:16429]
Member: UDP-N-acetylglucosamine 1-carboxyvinyltransferase (EC 2.5.1.7). Genes: murA (PROH_00595, A0A0M2Q1Y4)
  phosphoenolpyruvate + UDP-N-acetyl-alpha-D-glucosamine = UDP-N-acetyl-3-O-(1-carboxyvinyl)-alpha-D-glucosamine + phosphate [RHEA:18681]
Member: UDP-N-acetylmuramate--L-alanine ligase (EC 6.3.2.8). Genes: murC (PROH_15155, A0A0M2PVJ0)
  UDP-N-acetyl-alpha-D-muramate + L-alanine + ATP = UDP-N-acetyl-alpha-D-muramoyl-L-alanine + ADP + phosphate + H(+) [RHEA:23372]
Member: UDP-N-acetylmuramoyl-L-alanyl-D-glutamate--2,6-diaminopimelate ligase (EC 6.3.2.13). Genes: murE (PROH_11900, A0A0M2Q089)
  UDP-N-acetyl-alpha-D-muramoyl-L-alanyl-D-glutamate + meso-2,6-diaminopimelate + ATP = UDP-N-acetyl-alpha-D-muramoyl-L-alanyl-gamma-D-glutamyl-meso-2,6-diaminopimelate + ADP + phosphate + H(+) [RHEA:23676]
Member: peptidoglycan glycosyltransferase (EC 2.4.99.28). Genes: rodA (PROH_01090, A0A0M2Q241)
  [GlcNAc-(1->4)-Mur2Ac(oyl-L-Ala-gamma-D-Glu-L-Lys-D-Ala-D-Ala)](n)-di-trans,octa-cis-undecaprenyl diphosphate + beta-D-GlcNAc-(1->4)-Mur2Ac(oyl-L-Ala-gamma-D-Glu-L-Lys-D-Ala-D-Ala)-di-trans,octa-cis-undecaprenyl diphosphate = [GlcNAc-(1->4)-Mur2Ac(oyl-L-Ala-gamma-D-Glu-L-Lys-D-Ala-D-Ala)](n+1)-di-trans,octa-cis-undecaprenyl diphosphate + di-trans,octa-cis-undecaprenyl diphosphate + H(+) [RHEA:23708]
Member: UDP-N-acetylmuramoyl-tripeptide--D-alanyl-D-alanine ligase (EC 6.3.2.10). Genes: murF (PROH_21060, A0A0M2PUV4)
  D-alanyl-D-alanine + UDP-N-acetyl-alpha-D-muramoyl-L-alanyl-gamma-D-glutamyl-meso-2,6-diaminopimelate + ATP = UDP-N-acetyl-alpha-D-muramoyl-L-alanyl-gamma-D-glutamyl-meso-2,6-diaminopimeloyl-D-alanyl-D-alanine + ADP + phosphate + H(+) [RHEA:28374]
Member: phospho-N-acetylmuramoyl-pentapeptide-transferase (EC 2.7.8.13). Genes: mraY (PROH_18765, A0A0M2PVS4)
  UDP-N-acetyl-alpha-D-muramoyl-L-alanyl-gamma-D-glutamyl-meso-2,6-diaminopimeloyl-D-alanyl-D-alanine + di-trans,octa-cis-undecaprenyl phosphate = di-trans,octa-cis-undecaprenyl diphospho-N-acetyl-alpha-D-muramoyl-L-alanyl-D-glutamyl-meso-2,6-diaminopimeloyl-D-alanyl-D-alanine + UMP [RHEA:28386]
Member: undecaprenyldiphospho-muramoylpentapeptide beta-N-acetylglucosaminyltransferase (EC 2.4.1.227). Genes: murG (PROH_11880, A0A0M2PV29)
  di-trans,octa-cis-undecaprenyl diphospho-N-acetyl-alpha-D-muramoyl-L-alanyl-D-glutamyl-meso-2,6-diaminopimeloyl-D-alanyl-D-alanine + UDP-N-acetyl-alpha-D-glucosamine = di-trans,octa-cis-undecaprenyl diphospho-[N-acetyl-alpha-D-glucosaminyl-(1->4)]-N-acetyl-alpha-D-muramoyl-L-alanyl-D-glutamyl-meso-2,6-diaminopimeloyl-D-alanyl-D-alanine + UDP + H(+) [RHEA:31227]
Other members. Genes: PROH_05825 (A0A0M2PWE9), PROH_03200 (A0A0M2PY65), murJ (PROH_01300, A0A0M2PYW2)
